Oxalate degradation in Caenimonas koreensis DSM 17982

Class: Metabolic intermediate degradation. Proteins placed by automatic annotation (unreviewed entries).

Sub-pathway: CO(2) and formate from oxalate
Step 1 of 2: formyl-CoA transferase (EC 2.8.3.16). Genes: frc (GHT07_08410, A0A844AS91)
  formyl-CoA + oxalate = oxalyl-CoA + formate [RHEA:16545]
